ABC transporters - Glycine soja (wild soybean)
KEGG pathway gsj02010
Organism: Glycine soja (wild soybean) (Eukaryotes > Plants > Eudicots > Pea family)
Projected from a reference pathway through KEGG orthologs, so not all of it need apply to this organism.
Class: Environmental Information Processing > Membrane transport

## Genes
- 114406710: ABC transporter A family member 1 [K05643]
- 114368597: ABC transporter B family member 28 isoform X1 [K05657]
- 114368961: ABC transporter B family member 2-like [K05658; EC 7.6.2.2]
- 114369599: ABC transporter B family member 21-like [K05658; EC 7.6.2.2]
- 114369810: ABC transporter B family member 20 [K05658; EC 7.6.2.2]
- 114371952: ABC transporter B family member 1-like [K05658; EC 7.6.2.2]
- 114376225: ABC transporter B family member 9-like [K05658; EC 7.6.2.2]
- 114378004: ABC transporter B family member 4-like [K05658; EC 7.6.2.2]
- 114379251: putative multidrug resistance protein [K05658; EC 7.6.2.2]
- 114381242: ABC transporter B family member 4-like isoform X1 [K05658; EC 7.6.2.2]
- 114381500: ABC transporter B family member 19 isoform X1 [K05658; EC 7.6.2.2]
- 114381880: ABC transporter B family member 21-like [K05658; EC 7.6.2.2]
- 114381881: ABC transporter B family member 21-like [K05658; EC 7.6.2.2]
- 114382281: ABC transporter B family member 11-like [K05658; EC 7.6.2.2]
- 114382301: ABC transporter B family member 1-like [K05658; EC 7.6.2.2]
- 114383468: ABC transporter B family member 13-like [K05658; EC 7.6.2.2]
- 114385404: ABC transporter B family member 20-like [K05658; EC 7.6.2.2]
- 114386326: ABC transporter B family member 9-like isoform X1 [K05658; EC 7.6.2.2]
- 114388936: putative ABC transporter B family member 8 [K05658; EC 7.6.2.2]
- 114390154: ABC transporter B family member 19-like [K05658; EC 7.6.2.2]
- 114392191: ABC transporter B family member 4-like isoform X1 [K05658; EC 7.6.2.2]
- 114392225: ABC transporter B family member 13-like [K05658; EC 7.6.2.2]
- 114392246: ABC transporter B family member 11-like isoform X1 [K05658; EC 7.6.2.2]
- 114394095: ABC transporter B family member 11-like [K05658; EC 7.6.2.2]
- 114395104: ABC transporter B family member 6-like [K05658; EC 7.6.2.2]
- 114395741: ABC transporter B family member 15-like [K05658; EC 7.6.2.2]
- 114395921: putative multidrug resistance protein [K05658; EC 7.6.2.2]
- 114399093: ABC transporter B family member 15-like isoform X1 [K05658; EC 7.6.2.2]
- 114399094: ABC transporter B family member 15-like isoform X1 [K05658; EC 7.6.2.2]
- 114399230: ABC transporter B family member 1 [K05658; EC 7.6.2.2]
- 114400078: ABC transporter B family member 15-like [K05658; EC 7.6.2.2]
- 114400767: ABC transporter B family member 19-like [K05658; EC 7.6.2.2]
- 114403772: ABC transporter B family member 20-like isoform X1 [K05658; EC 7.6.2.2]
- 114407102: ABC transporter B family member 1-like [K05658; EC 7.6.2.2]
- 114407730: putative ABC transporter B family member 8 [K05658; EC 7.6.2.2]
- 114408687: ABC transporter B family member 2-like [K05658; EC 7.6.2.2]
- 114415653: ABC transporter B family member 19-like [K05658; EC 7.6.2.2]
- 114417052: putative multidrug resistance protein [K05658; EC 7.6.2.2]
- 114422993: ABC transporter B family member 2-like [K05658; EC 7.6.2.2]
- 114423663: ABC transporter B family member 15-like [K05658; EC 7.6.2.2]
- 114384388: ABC transporter B family member 25, mitochondrial-like [K05662]
- 114397488: ABC transporter B family member 25, mitochondrial-like [K05662]
- 114372315: ABC transporter C family member 10-like isoform X1 [K05666]
- 114423502: ABC transporter C family member 3-like isoform X1 [K05666]
- 114376900: ABC transporter C family member 13 isoform X1 [K05674]
- 114367573: ABC transporter G family member 17-like [K05681]
- 114368670: ABC transporter G family member 11-like [K05681]
- 114369301: ABC transporter G family member 21-like [K05681]
- 114369547: ABC transporter G family member 8-like [K05681]
- 114370657: ABC transporter G family member 7-like isoform X1 [K05681]
- 114372080: ABC transporter G family member 25-like [K05681]
- 114372085: ABC transporter G family member 22-like isoform X1 [K05681]
- 114375210: ABC transporter G family member 9 [K05681]
- 114375214: ABC transporter G family member 9-like isoform X1 [K05681]
- 114376046: ABC transporter G family member 10-like [K05681]
- 114376540: ABC transporter G family member 15-like [K05681]
- 114377213: ABC transporter G family member 14-like [K05681]
- 114377390: ABC transporter G family member 15-like isoform X1 [K05681]
- 114379550: ABC transporter G family member 10-like [K05681]
- 114379731: ABC transporter G family member 15-like [K05681]
- 114380103: ABC transporter G family member 15-like [K05681]
- 114381362: ABC transporter G family member 11-like isoform X1 [K05681]
- 114381363: ABC transporter G family member 11-like [K05681]
- 114382220: ABC transporter G family member 11-like [K05681]
- 114382222: ABC transporter G family member 11-like [K05681]
- 114383111: ABC transporter G family member 26-like [K05681]
- 114389423: ABC transporter G family member 14-like [K05681]
- 114391043: ABC transporter G family member 11-like [K05681]
- 114393209: ABC transporter G family member 22-like isoform X1 [K05681]
- 114394927: ABC transporter G family member 26-like [K05681]
- 114399052: ABC transporter G family member 22-like isoform X1 [K05681]
- 114399177: ABC transporter G family member 20-like [K05681]
- 114401275: ABC transporter G family member 21-like [K05681]
- 114401584: ABC transporter G family member 8-like [K05681]
- 114401675: ABC transporter G family member 6-like [K05681]
- 114402605: ABC transporter G family member 23-like [K05681]
- 114403622: ABC transporter G family member 25-like [K05681]
- 114407031: ABC transporter G family member 20-like [K05681]
- 114407289: ABC transporter G family member 22-like isoform X1 [K05681]
- 114409020: ABC transporter G family member 17-like [K05681]
- 114410084: ABC transporter G family member 5-like [K05681]
- 114413232: ABC transporter G family member 5-like [K05681]
- 114413742: ABC transporter G family member 18-like [K05681]
- 114414178: ABC transporter G family member 21-like [K05681]
- 114415793: ABC transporter G family member 5-like [K05681]
- 114416899: ABC transporter G family member 9-like [K05681]
- 114418779: ABC transporter G family member 14-like [K05681]
- 114419887: ABC transporter G family member 23-like [K05681]
- 114420918: ABC transporter G family member 5-like [K05681]
- 114424589: ABC transporter G family member 18-like [K05681]
- 114424646: ABC transporter G family member 11-like [K05681]
- 114424753: ABC transporter G family member 2-like [K05681]
- 114370847: pleiotropic drug resistance protein 2-like isoform X1 [K08711]
- 114376888: pleiotropic drug resistance protein 1-like [K08711]
- 114377303: ABC transporter G family member 36-like isoform X1 [K08711]
- 114384371: ABC transporter G family member 31-like [K08711]
- 114384755: pleiotropic drug resistance protein 1-like isoform X1 [K08711]
- 114387270: pleiotropic drug resistance protein 1-like [K08711]
- 114388221: ABC transporter G family member 35-like [K08711]
- 114388268: pleiotropic drug resistance protein 1-like [K08711]
- 114388589: pleiotropic drug resistance protein 1-like [K08711]
- 114391152: pleiotropic drug resistance protein 2-like [K08711]
- 114392870: pleiotropic drug resistance protein 3-like isoform X1 [K08711]
- 114392871: pleiotropic drug resistance protein 3 isoform X1 [K08711]
- 114392996: pleiotropic drug resistance protein 1-like [K08711]
- 114393746: ABC transporter G family member 39-like [K08711]
- 114393815: ABC transporter G family member 32-like [K08711]
- 114396301: ABC transporter G family member 31-like [K08711]
- 114400550: pleiotropic drug resistance protein 1-like [K08711]
- 114400769: ABC transporter G family member 39-like isoform X1 [K08711]
- 114403104: pleiotropic drug resistance protein 2-like isoform X1 [K08711]
- 114406966: pleiotropic drug resistance protein 1-like isoform X1 [K08711]
- 114406967: pleiotropic drug resistance protein 1-like [K08711]
- 114407178: ABC transporter G family member 39-like [K08711]
- 114407179: ABC transporter G family member 39-like [K08711]
- 114408996: pleiotropic drug resistance protein 1-like [K08711]
- 114411723: ABC transporter G family member 32-like [K08711]
- 114415014: pleiotropic drug resistance protein 1-like [K08711]
- 114417986: ABC transporter G family member 36-like [K08711]
- 114418130: pleiotropic drug resistance protein 1-like [K08711]
- 114419915: pleiotropic drug resistance protein 3-like isoform X1 [K08711]
- 114422377: ABC transporter G family member 36-like [K08711]
- 114382056: ABC transporter D family member 1-like [K25819; EC 7.6.2.4]
- 114395539: ABC transporter D family member 1-like [K25819; EC 7.6.2.4]
- 114413114: ABC transporter D family member 1-like isoform X1 [K25819; EC 7.6.2.4]
- 114421875: ABC transporter D family member 1-like isoform X1 [K25819; EC 7.6.2.4]
